Tricarboxylic acid cycle in Hirondellea gigas

Class: Carbohydrate metabolism. Proteins placed by automatic annotation (unreviewed entries).

Sub-pathway: isocitrate from oxaloacetate
Step 1 of 2: citrate synthase (unknown stereospecificity) (EC 2.3.3.16); citrate (Si)-synthase (EC 2.3.3.1). Genes: A0A2P2HX21
  oxaloacetate + acetyl-CoA + H2O = citrate + CoA + H(+) [RHEA:16845]
Step 2 of 2: aconitate hydratase (EC 4.2.1.3). Genes: A0A2P2HXE8, A0A6A7FMR4, A0A6A7GA03
  citrate = D-threo-isocitrate [RHEA:10336]

Sub-pathway: succinate from succinyl-CoA (ligase route)
Step 1 of 1: succinate--CoA ligase (ADP-forming) (EC 6.2.1.5); succinate--CoA ligase (GDP-forming) (EC 6.2.1.4). Genes: A0A6A7G6E9
  succinate + ATP + CoA = succinyl-CoA + ADP + phosphate [RHEA:17661]
  GTP + succinate + CoA = succinyl-CoA + GDP + phosphate [RHEA:22120]
Step 1 of 1: succinate--CoA ligase (GDP-forming) (EC 6.2.1.4). Genes: A0A2P2I166
  GTP + succinate + CoA = succinyl-CoA + GDP + phosphate [RHEA:22120]

Sub-pathway: fumarate from succinate (eukaryal route)
Step 1 of 1: succinate dehydrogenase (EC 1.3.5.1). Genes: A0A2P2I7K4, A0A2P2IEX3, A0A6A7FR68, A0A6A7G120
  a quinone + succinate = fumarate + a quinol [RHEA:40523]

Not placed at a step:
Member: succinate dehydrogenase (EC 1.3.5.1). Genes: A0A6A7FX06
  a menaquinone + succinate = a menaquinol + fumarate [RHEA:27834]
Other members. Genes: A0A2P2HWJ0, A0A2P2I5R1, A0A2P2IEH4, A0A6A7FPP5, A0A6A7FSY5, A0A6A7G8Y4
